Glycolysis in Rhodotorula toruloides

Class: Carbohydrate degradation. Proteins placed by automatic annotation (unreviewed entries).

Sub-pathway: D-glyceraldehyde 3-phosphate and glycerone phosphate from D-glucose
Step 1 of 4: hexokinase (EC 2.7.1.1). Genes: FGENESH: predicted gene_2.69 (BN2166_0009000, A0A0K3C5R0)
  a D-hexose + ATP = a D-hexose 6-phosphate + ADP + H(+) [RHEA:22740]
  D-fructose + ATP = D-fructose 6-phosphate + ADP + H(+) [RHEA:16125]
Step 2 of 4: glucose-6-phosphate isomerase (EC 5.3.1.9). Genes: FGENESH: predicted gene_10.249 (BN2166_0054120, A0A0K3CQR7)
  alpha-D-glucose 6-phosphate = beta-D-fructose 6-phosphate [RHEA:11816]
Step 3 of 4: 6-phosphofructokinase (EC 2.7.1.11). Genes: FGENESH: predicted gene_1.440 (BN2166_0004400, A0A0K3C4L9)
  beta-D-fructose 6-phosphate + ATP = beta-D-fructose 1,6-bisphosphate + ADP + H(+) [RHEA:16109]
Step 3 of 4: 6-phosphofructokinase (EC 2.7.1.11); non-specific serine/threonine protein kinase (EC 2.7.11.1). Genes: FGENESH: predicted gene_1.438 (BN2166_0004380, A0A0K3C7C2)
  beta-D-fructose 6-phosphate + ATP = beta-D-fructose 1,6-bisphosphate + ADP + H(+) [RHEA:16109]
  L-seryl-[protein] + ATP = O-phospho-L-seryl-[protein] + ADP + H(+) [RHEA:17989]
  L-threonyl-[protein] + ATP = O-phospho-L-threonyl-[protein] + ADP + H(+) [RHEA:46608]
Step 4 of 4: fructose-bisphosphate aldolase (EC 4.1.2.13). Genes: FGENESH: predicted gene_7.294 (BN2166_0039090, A0A0K3CGG0)
  beta-D-fructose 1,6-bisphosphate = D-glyceraldehyde 3-phosphate + dihydroxyacetone phosphate [RHEA:14729]

Sub-pathway: D-glyceraldehyde 3-phosphate from glycerone phosphate
Step 1 of 1: triose-phosphate isomerase (EC 5.3.1.1). Genes: FGENESH: predicted gene_10.3 (BN2166_0051660, A0A0K3CLJ7)
  D-glyceraldehyde 3-phosphate = dihydroxyacetone phosphate [RHEA:18585]

Sub-pathway: pyruvate from D-glyceraldehyde 3-phosphate
Step 1 of 5: glyceraldehyde-3-phosphate dehydrogenase (phosphorylating) (EC 1.2.1.12); glyceraldehyde-3-phosphate dehydrogenase (NAD(P)(+)) (phosphorylating) (EC 1.2.1.59). Genes: GPD1 (AAT19DRAFT_10613, G1FK51), FGENESH: predicted gene_13.158 (BN2166_0063280, A0A0K3CP51)
  D-glyceraldehyde 3-phosphate + phosphate + NAD(+) = (2R)-3-phospho-glyceroyl phosphate + NADH + H(+) [RHEA:10300]
Step 1 of 5: glyceraldehyde-3-phosphate dehydrogenase (phosphorylating) (EC 1.2.1.12); glyceraldehyde-3-phosphate dehydrogenase (NAD(P)(+)) (phosphorylating) (EC 1.2.1.59). Genes: FGENESH: predicted gene_17.129 (BN2166_0072710, A0A0K3CSB6)
  D-glyceraldehyde 3-phosphate + phosphate + NAD(+) = (2R)-3-phospho-glyceroyl phosphate + NADH + H(+) [RHEA:10300]
  D-glyceraldehyde 3-phosphate + phosphate + NADP(+) = (2R)-3-phospho-glyceroyl phosphate + NADPH + H(+) [RHEA:10296]
Step 3 of 5: phosphoglycerate mutase (2,3-diphosphoglycerate-dependent) (EC 5.4.2.11); phosphoglycerate mutase (2,3-diphosphoglycerate-independent) (EC 5.4.2.12). Genes: FGENESH: predicted gene_2.425 (BN2166_0012560, A0A0K3CA43), FGENESH: predicted gene_11.198 (BN2166_0057020, A0A0K3CRQ8)
  (2R)-2-phosphoglycerate = (2R)-3-phosphoglycerate [RHEA:15901]
Step 4 of 5: phosphopyruvate hydratase (EC 4.2.1.11). Genes: FGENESH: predicted gene_1.599 (BN2166_0005990, A0A0K3C7D3)
  (2R)-2-phosphoglycerate = phosphoenolpyruvate + H2O [RHEA:10164]
Step 5 of 5: pyruvate kinase (EC 2.7.1.40). Genes: FGENESH: predicted gene_3.225 (BN2166_0017740, A0A0K3CAL1)
  pyruvate + ATP = phosphoenolpyruvate + ADP + H(+) [RHEA:18157]

Not placed at a step:
Other members. Genes: FGENESH: predicted gene_12.176 (BN2166_0060160, A0A0K3CNU2)
